Organism: Gossypium hirsutum. Proteins placed by automatic annotation (unreviewed entries).

Member: molybdopterin synthase (EC 2.8.1.12). Genes: LOC107949069 (A0A1U8NMV4)
  2 [molybdopterin-synthase sulfur-carrier protein]-C-terminal-Gly-aminoethanethioate + cyclic pyranopterin phosphate + H2O = molybdopterin + 2 [molybdopterin-synthase sulfur-carrier protein]-C-terminal Gly-Gly + 2 H(+) [RHEA:26333]
Member: molybdopterin-synthase adenylyltransferase (EC 2.7.7.80); molybdopterin synthase sulfurtransferase (EC 2.8.1.11). Genes: LOC107932786 (A0A1U8M0P6)
  [molybdopterin-synthase sulfur-carrier protein]-C-terminal Gly-Gly + ATP + H(+) = [molybdopterin-synthase sulfur-carrier protein]-C-terminal Gly-Gly-AMP + diphosphate [RHEA:43616]
  [molybdopterin-synthase sulfur-carrier protein]-C-terminal Gly-Gly-AMP + S-sulfanyl-L-cysteinyl-[cysteine desulfurase] + AH2 = [molybdopterin-synthase sulfur-carrier protein]-C-terminal-Gly-aminoethanethioate + L-cysteinyl-[cysteine desulfurase] + A + AMP + 2 H(+) [RHEA:48612]
Member: cyclic pyranopterin monophosphate synthase (EC 4.6.1.17). Genes: LOC107909804 (A0A1U8JXE7), LOC107924789 (A0A1U8L8E2)
  (8S)-3',8-cyclo-7,8-dihydroguanosine 5'-triphosphate = cyclic pyranopterin phosphate + diphosphate [RHEA:49580]
Member: cyclic pyranopterin monophosphate synthase (EC 4.6.1.17); GTP 3',8-cyclase (EC 4.1.99.22). Genes: LOC107949066 (A0A1U8NJT5)
  (8S)-3',8-cyclo-7,8-dihydroguanosine 5'-triphosphate = cyclic pyranopterin phosphate + diphosphate [RHEA:49580]
  GTP + AH2 + S-adenosyl-L-methionine = (8S)-3',8-cyclo-7,8-dihydroguanosine 5'-triphosphate + 5'-deoxyadenosine + L-methionine + A + H(+) [RHEA:49576]

Pathway: molybdopterin biosynthesis (cofactor biosynthesis) in Gossypium hirsutum.
